FMN biosynthesis in Sandaracinus amylolyticus

Class: Cofactor biosynthesis. Proteins placed by automatic annotation (unreviewed entries).

Sub-pathway: FMN from riboflavin (ATP route)
Step 1 of 1: riboflavin kinase (EC 2.7.1.26); FAD synthase (EC 2.7.7.2). Genes: DB32_000449 (A0A0F6VZ28)
  riboflavin + ATP = FMN + ADP + H(+) [RHEA:14357]
  FMN + ATP + H(+) = FAD + diphosphate [RHEA:17237]
